Coenzyme metabolism > tetrahydrofolate metabolism > tetrahydrofolate (THF) interconversions > 10-formyl-THF synthetase
Asparagus officinalis, MapMan bin assignment (PLAZA 5.0)

Identifier: 7.5.7.1
Parent bin: Coenzyme metabolism > tetrahydrofolate metabolism > tetrahydrofolate (THF) interconversions

Genes assigned to this bin (1):
- evm.TU.AsparagusV1_06.486.V1.1
